MapMan bin: Protein modification > phosphorylation > protein aspartate phosphatase superfamily > FCP phosphatase families > subcluster G phosphatase
Species: Sequoiadendron giganteum
Database: MapMan bin assignment (PLAZA 5.0)
Identifier: 18.4.26.1.4
Parent bin: Protein modification > phosphorylation > protein aspartate phosphatase superfamily > FCP phosphatase families

Genes assigned to this bin (1):
- SEGI_40461
